Organism: Methylococcus capsulatus str. Bath. Proteins placed by automatic annotation (unreviewed entries).

Sub-pathway: FMN from riboflavin (ATP route)
Step 1 of 1: riboflavin kinase (EC 2.7.1.26); FAD synthase (EC 2.7.7.2). Genes: ribF (MCA2252, Q605M8)
  riboflavin + ATP = FMN + ADP + H(+) [RHEA:14357]
  FMN + ATP + H(+) = FAD + diphosphate [RHEA:17237]

Pathway: FMN biosynthesis (cofactor biosynthesis) in Methylococcus capsulatus str. Bath.
